Coenzyme A biosynthesis in Anaerococcus obesiensis

Class: Cofactor biosynthesis. Proteins placed by automatic annotation (unreviewed entries).

Sub-pathway: CoA from (R)-pantothenate
Step 1 of 5: pantothenate kinase (EC 2.7.1.33). Genes: coaX (I6H46_05800, A0A7T7USL6)
  (R)-pantothenate + ATP = (R)-4'-phosphopantothenate + ADP + H(+) [RHEA:16373]
Step 3 of 5: phosphopantothenoylcysteine decarboxylase (EC 4.1.1.36); phosphopantothenate--cysteine ligase (CTP) (EC 6.3.2.5). Genes: coaBC (I6H46_08240, A0A7T7ZV22)
  N-[(R)-4-phosphopantothenoyl]-L-cysteine + H(+) = (R)-4'-phosphopantetheine + CO2 [RHEA:16793]
  (R)-4'-phosphopantothenate + L-cysteine + CTP = N-[(R)-4-phosphopantothenoyl]-L-cysteine + CMP + diphosphate + H(+) [RHEA:19397]
Step 4 of 5: pantetheine-phosphate adenylyltransferase (EC 2.7.7.3). Genes: coaD (I6H46_08665, A0A7T7UTK6)
  (R)-4'-phosphopantetheine + ATP + H(+) = 3'-dephospho-CoA + diphosphate [RHEA:19801]
Step 5 of 5: dephospho-CoA kinase (EC 2.7.1.24). Genes: coaE (I6H46_06735, A0A7T7ZUM8)
  3'-dephospho-CoA + ATP = ADP + CoA + H(+) [RHEA:18245]
